One subsystem of Path2Models BMID000000141856, a genome-scale metabolic model of Brachypodium distachyon: 1 reaction and 2 genes.
The model assigns no subsystems; reactions are grouped by the KEGG pathway of their KEGG reaction, so a group may be only a fragment of its pathway. Arrows are two-way because the pipeline did not curate directions.

1. 3-hydroxy-3-(4-methylpent-3-en-1-yl)glutaryl-CoA acetate-lyase (7-methyl-3-oxooct-6-enoyl-CoA-forming), EC 4.1.3.26, 4.1.3.4
   4 H(+) + acetate + 7-methyl-3-oxooct-6-enoyl-CoA OK ⇌ 4 H(+) + 3-hydroxy-3-(4-methylpent-3-en-1-yl)glutaryl-CoA(5-)  (intracellular)
   Genes: LOC100822477 or LOC100839293
   KEGG R08090

Subsystem: Geraniol degradation